Galactose metabolism - Durio zibethinus (durian)
KEGG pathway dzi00052
Organism: Durio zibethinus (durian) (Eukaryotes > Plants > Eudicots > Mallow family)
Genes are placed on KEGG's reference pathway by orthology. The organism may not use every step.
Class: Metabolism > Carbohydrate metabolism

## Galactose degradation, Leloir pathway, galactose => alpha-D-glucose-1P (module M00632, partly present)
(1) D-Galactose <=> alpha-D-Galactose (R10619, EC 5.1.3.3). Catalysed by aldose 1-epimerase: 111291177, 111292111, 111292371, 111303445.
(2) alpha-D-Galactose => alpha-D-Galactose 1-phosphate. Reaction R01092. No gene is listed for this step.
(3) alpha-D-Galactose 1-phosphate + UDP-glucose <=> UDP-alpha-D-galactose + D-Glucose 1-phosphate. UDP-glucose + alpha-D-Galactose 1-phosphate <=> D-Glucose 1-phosphate + UDP-alpha-D-galactose (R00955, EC 2.7.7.12). Catalysed by UDPglucose--hexose-1-phosphate uridylyltransferase: 111277248.
(4) UDP-alpha-D-galactose <=> UDP-glucose. UDP-glucose <=> UDP-alpha-D-galactose (R00291, EC 5.1.3.2). Catalysed by UDP-glucose 4-epimerase: 111278952, 111289699, 111290733, 111306181, 111307606, 111309878.

## Further reactions
* D-Tagatose 6-phosphate <=> D-Tagatose 1,6-bisphosphate. D-Tagatose 6-phosphate + ATP <=> D-Tagatose 1,6-bisphosphate + ADP (R03236, EC 2.7.1.11). Catalysed by 6-phosphofructokinase 1: 111274579, 111280804, 111285266, 111286103, PFK4 (111289246), PFK5 (111292372), 111302959, 111303143, 111316139.
* D-Tagatose 6-phosphate <=> D-Tagatose 1,6-bisphosphate. CTP + D-Tagatose 6-phosphate <=> CDP + D-Tagatose 1,6-bisphosphate (R03237, EC 2.7.1.11). Catalysed by 6-phosphofructokinase 1: 111274579, 111280804, 111285266, 111286103, PFK4, PFK5, 111302959, 111303143, 111316139.
* D-Tagatose 6-phosphate <=> D-Tagatose 1,6-bisphosphate. UTP + D-Tagatose 6-phosphate <=> UDP + D-Tagatose 1,6-bisphosphate (R03238, EC 2.7.1.11). Catalysed by 6-phosphofructokinase 1: 111274579, 111280804, 111285266, 111286103, PFK4, PFK5, 111302959, 111303143, 111316139.
* D-Tagatose 6-phosphate <=> D-Tagatose 1,6-bisphosphate. ITP + D-Tagatose 6-phosphate <=> IDP + D-Tagatose 1,6-bisphosphate (R03239, EC 2.7.1.11). Catalysed by 6-phosphofructokinase 1: 111274579, 111280804, 111285266, 111286103, PFK4, PFK5, 111302959, 111303143, 111316139.
* alpha-D-Galactose 1-phosphate <=> UDP-alpha-D-galactose. UTP + alpha-D-Galactose 1-phosphate <=> Diphosphate + UDP-alpha-D-galactose (R00502, EC 2.7.7.64). Catalysed by UDP-sugar pyrophosphorylase: 111298632, 111312249.
* Lactose => alpha-D-Glucose + D-Galactose. Lactose + H2O <=> alpha-D-Glucose + D-Galactose (R01678, EC 3.2.1.23). Catalysed by beta-galactosidase: 111309977; beta-galactosidase: 111274640, 111280838.
* alpha-D-Glucose <=> alpha-D-Glucose 6-phosphate. ATP + alpha-D-Glucose <=> ADP + alpha-D-Glucose 6-phosphate (R01786, EC 2.7.1.1). Catalysed by hexokinase: 111274573, 111278957, 111281155, 111284200, 111288087, 111290828, 111303165, 111303503, 111303941, 111306499, HKL3 (111316162).
* Galactan => D-Galactose. Galactan + H2O <=> D-Galactose + Galactan (R01105, EC 3.2.1.23). Catalysed by beta-galactosidase: 111309977.
* UDP-alpha-D-galactose => alpha-D-Galactosyl-(1->3)-1D-myo-inositol. UDP-alpha-D-galactose + myo-Inositol <=> UDP + alpha-D-Galactosyl-(1->3)-1D-myo-inositol (R01192, EC 2.4.1.123). Catalysed by inositol 3-alpha-galactosyltransferase: 111277397, 111296264, 111304964, 111307537, 111307538, 111313380, GOLS4 (111317875).
* alpha-D-Galactosyl-(1->3)-1D-myo-inositol <=> D-Galactose + myo-Inositol. alpha-D-Galactosyl-(1->3)-1D-myo-inositol + H2O <=> myo-Inositol + D-Galactose (R01194, EC 3.2.1.22). Catalysed by alpha-galactosidase: 111274247, 111281622, 111281926, 111282053, 111293625, 111308381, 111309183, 111310037, 111315863, 111315867, 111318759.
* Sucrose + alpha-D-Galactosyl-(1->3)-1D-myo-inositol => Raffinose. alpha-D-Galactosyl-(1->3)-1D-myo-inositol + Sucrose <=> myo-Inositol + Raffinose (R02411, EC 2.4.1.82). Catalysed by raffinose synthase: 111276406, 111286096, 111287566, 111292856, 111293659, 111303287, SIP2 (111311522), 111316628.
* Raffinose => Sucrose. Raffinose + H2O <=> D-Galactose + Sucrose (R01103, EC 3.2.1.22). Catalysed by alpha-galactosidase: 111274247, 111281622, 111281926, 111282053, 111293625, 111308381, 111309183, 111310037, 111315863, 111315867, 111318759.
* Sucrose => D-Glucose + D-Fructose. Sucrose + H2O <=> D-Fructose + D-Glucose (R00801, EC 3.2.1.20, 3.2.1.26). Catalysed by alpha-glucosidase: 111281283; beta-fructofuranosidase: ATBFRUCT1 (111274633), 111277296, 111289759, 111290068, 111290775, 111293672, 111295391, 111311698, 111315328; beta-fructofuranosidase: 111276745, A/N-INVA (111277389), A/N-INVC (111280210), 111295594, 111297605, 111301291, 111308774, 111310396, 111313340, 111315782.
* Raffinose => Melibiose. Raffinose + H2O <=> Melibiose + D-Fructose (R02410, EC 3.2.1.26). Catalysed by beta-fructofuranosidase: ATBFRUCT1, 111277296, 111289759, 111290068, 111290775, 111293672, 111295391, 111311698, 111315328; beta-fructofuranosidase: 111276745, A/N-INVA, A/N-INVC, 111295594, 111297605, 111301291, 111308774, 111310396, 111313340, 111315782.
* Melibiose => D-Galactose + D-Glucose. Melibiose + H2O <=> D-Galactose + D-Glucose (R01101, EC 3.2.1.22). Catalysed by alpha-galactosidase: 111274247, 111281622, 111281926, 111282053, 111293625, 111308381, 111309183, 111310037, 111315863, 111315867, 111318759.
* Raffinose => Stachyose. alpha-D-Galactosyl-(1->3)-1D-myo-inositol + Raffinose <=> myo-Inositol + Stachyose (R03418, EC 2.4.1.67). Catalysed by stachyose synthetase: 111306029, 111314057.
* Stachyose => D-Galactose + Raffinose. Stachyose + H2O <=> Raffinose + D-Galactose (R03634, EC 3.2.1.22). Catalysed by alpha-galactosidase: 111274247, 111281622, 111281926, 111282053, 111293625, 111308381, 111309183, 111310037, 111315863, 111315867, 111318759.
* Stachyose => D-Gal alpha 1->6D-Gal alpha 1->6D-Glucose. Stachyose + H2O <=> D-Gal alpha 1->6D-Gal alpha 1->6D-Glucose + D-Fructose (R03635, EC 3.2.1.26). Catalysed by beta-fructofuranosidase: ATBFRUCT1, 111277296, 111289759, 111290068, 111290775, 111293672, 111295391, 111311698, 111315328; beta-fructofuranosidase: 111276745, A/N-INVA, A/N-INVC, 111295594, 111297605, 111301291, 111308774, 111310396, 111313340, 111315782.
* D-Gal alpha 1->6D-Gal alpha 1->6D-Glucose => Melibiose + D-Galactose. D-Gal alpha 1->6D-Gal alpha 1->6D-Glucose + H2O <=> D-Galactose + Melibiose (R05549, EC 3.2.1.22). Catalysed by alpha-galactosidase: 111274247, 111281622, 111281926, 111282053, 111293625, 111308381, 111309183, 111310037, 111315863, 111315867, 111318759.
* D-Glucose 1-phosphate <=> UDP-glucose. UTP + D-Glucose 1-phosphate <=> Diphosphate + UDP-glucose (R00289, EC 2.7.7.64, 2.7.7.9). Catalysed by UTP--glucose-1-phosphate uridylyltransferase: 111296541, 111305812; UDP-sugar pyrophosphorylase: 111298632, 111312249.
* D-Glucose 1-phosphate <=> alpha-D-Glucose 6-phosphate (R00959, EC 5.4.2.2). Catalysed by phosphoglucomutase: 111282045, 111289821, 111310405, 111318069.
* 3-beta-D-Galactosyl-sn-glycerol <=> Glycerol + D-Galactose. 3-beta-D-Galactosyl-sn-glycerol + H2O <=> D-Galactose + Glycerol (R01104, EC 3.2.1.22). Catalysed by alpha-galactosidase: 111274247, 111281622, 111281926, 111282053, 111293625, 111308381, 111309183, 111310037, 111315863, 111315867, 111318759.
* Epimelibiose <=> D-Mannose + D-Galactose. Epimelibiose + H2O <=> D-Mannose + D-Galactose (R01329, EC 3.2.1.22). Catalysed by alpha-galactosidase: 111274247, 111281622, 111281926, 111282053, 111293625, 111308381, 111309183, 111310037, 111315863, 111315867, 111318759.
* Melibiitol <=> D-Sorbitol + D-Galactose. Melibiitol + H2O <=> D-Sorbitol + D-Galactose (R02926, EC 3.2.1.22). Catalysed by alpha-galactosidase: 111274247, 111281622, 111281926, 111282053, 111293625, 111308381, 111309183, 111310037, 111315863, 111315867, 111318759.
